A KEGG organism pathway
Organism: Mixta intestinalis (Prokaryotes > Bacteria > Enterobacteria > Mixta)
Genes are placed on KEGG's reference pathway by orthology. The organism may not use every step.

## Reactions
* Trinitrotoluene => 4-Hydroxylamino-2,6-dinitrotoluene. Trinitrotoluene + 2 NADPH + 2 H+ <=> 4-Hydroxylamino-2,6-dinitrotoluene + 2 NADP+ + H2O (R08014, EC 1.-.-.-). Catalysed by nitroreductase: nfsA (C7M51_00703).
* Trinitrotoluene => 4-Hydroxylamino-2,6-dinitrotoluene. Trinitrotoluene + 2 NADH + 2 H+ <=> 4-Hydroxylamino-2,6-dinitrotoluene + 2 NAD+ + H2O (R08017, EC 1.-.-.-). Catalysed by nitroreductase: nfsA.
* Trinitrotoluene => 2-Hydroxylamino-4,6-dinitrotoluene. Trinitrotoluene + 2 NADH + 2 H+ <=> 2-Hydroxylamino-4,6-dinitrotoluene + 2 NAD+ + H2O (R08042, EC 1.-.-.-). Catalysed by nitroreductase: nfsA.

The pathway described above: Nitrotoluene degradation - Mixta intestinalis
KEGG pathway mint00633
Class: Metabolism > Xenobiotics biodegradation and metabolism
